Ectoine biosynthesis in Actinopolyspora alba

Class: Amine and polyamine biosynthesis. Proteins placed by automatic annotation (unreviewed entries).

Sub-pathway: L-ectoine from L-aspartate 4-semialdehyde
Step 1 of 3: diaminobutyrate--2-oxoglutarate transaminase (EC 2.6.1.76). Genes: SAMN04487819_108224 (A0A1I1Y715)
  L-2,4-diaminobutanoate + 2-oxoglutarate = L-aspartate 4-semialdehyde + L-glutamate [RHEA:11160]
Step 2 of 3: diaminobutyrate acetyltransferase (EC 2.3.1.178). Genes: ectA (SAMN04487819_108225, A0A1I1Y7A4)
  L-2,4-diaminobutanoate + acetyl-CoA = (2S)-4-acetamido-2-aminobutanoate + CoA + H(+) [RHEA:16901]
Step 3 of 3: ectoine synthase (EC 4.2.1.108). Genes: ectC (SAMN04487819_108223, A0A1I1YBZ3)
  (2S)-4-acetamido-2-aminobutanoate = L-ectoine + H2O [RHEA:17281]
